L-proline biosynthesis in Gelidibacter algens

Class: Amino-acid biosynthesis. Proteins placed by automatic annotation (unreviewed entries).

Sub-pathway: L-glutamate 5-semialdehyde from L-glutamate
Step 1 of 2: glutamate 5-kinase (EC 2.7.2.11). Genes: proB (LX77_02583, A0A1A7R238)
  L-glutamate + ATP = L-glutamyl 5-phosphate + ADP [RHEA:14877]
Step 2 of 2: glutamate-5-semialdehyde dehydrogenase (EC 1.2.1.41). Genes: proA (LX77_02582, A0A1A7R449)
  L-glutamate 5-semialdehyde + phosphate + NADP(+) = L-glutamyl 5-phosphate + NADPH + H(+) [RHEA:19541]

Sub-pathway: L-proline from L-glutamate 5-semialdehyde
Step 1 of 1: pyrroline-5-carboxylate reductase (EC 1.5.1.2). Genes: proC (LX77_02584, A0A1A7QZV1)
  L-proline + NAD(+) = (S)-1-pyrroline-5-carboxylate + NADH + 2 H(+) [RHEA:14105]
  L-proline + NADP(+) = (S)-1-pyrroline-5-carboxylate + NADPH + 2 H(+) [RHEA:14109]
Step 1 of 1: pyrroline-5-carboxylate reductase (EC 1.5.1.2). Genes: proC (LX77_01103, A0A1A7R7B2)
  L-proline + NADP(+) = (S)-1-pyrroline-5-carboxylate + NADPH + 2 H(+) [RHEA:14109]
  L-proline + NAD(+) = (S)-1-pyrroline-5-carboxylate + NADH + 2 H(+) [RHEA:14105]

Not placed at a step:
Other members. Genes: LX77_00751 (A0A1A7R621)
